Pathway: Styrene degradation - Mycobacteroides abscessus subsp. massiliense CCUG 48898 = JCM 15300
KEGG pathway mabl00643
Organism: Mycobacteroides abscessus subsp. massiliense CCUG 48898 = JCM 15300 (Prokaryotes > Bacteria > Actinomycetota > Mycobacteroides)
Genes are placed on KEGG's reference pathway by orthology. The organism may not use every step.
Class: Metabolism > Xenobiotics biodegradation and metabolism

## Reactions
  Acrylamide => Acrylic acid. Acrylic acid + Ammonia <=> Acrylamide + H2O (R05551, EC 3.5.1.4). Catalysed by amidase: MMASJCM_0714, MMASJCM_2132, MMASJCM_4698.
  2-Phenylacetamide => Phenylacetic acid. 2-Phenylacetamide + H2O <=> Phenylacetic acid + Ammonia (R02540, EC 3.5.1.4). Catalysed by amidase: MMASJCM_0714, MMASJCM_2132, MMASJCM_4698.

## Other genes on the map
  MMASJCM_1697: Asp-tRNAAsn Glu-tRNAGln amidotransferase
